Lipid metabolism > glycerolipid metabolism > glycerolipid degradation > phospholipase activities > phospholipase D activities > phospholipase D (PLD-zeta)
Zea mays, MapMan bin assignment (MapMan store resource 537)

Identifier: 5.2.10.2.4.5
Parent bin: Lipid metabolism > glycerolipid metabolism > glycerolipid degradation > phospholipase activities > phospholipase D activities

Genes assigned to this bin (2):
- LOC103630236 (phospholipase D zeta 1)
- LOC100272416 (phospholipase D family protein)
